Glutathione biosynthesis in Burkholderia thailandensis E264

Class: Sulfur metabolism. Proteins placed by automatic annotation (unreviewed entries).

Sub-pathway: glutathione from L-cysteine and L-glutamate
Step 1 of 2: glutamate--cysteine ligase (EC 6.3.2.2). Genes: gshA-1 (BTH_I0087, Q2T2N1)
  L-cysteine + L-glutamate + ATP = gamma-L-glutamyl-L-cysteine + ADP + phosphate + H(+) [RHEA:13285]
Step 2 of 2: glutathione synthase (EC 6.3.2.3). Genes: gshB (BTH_I0410, Q2T1I1)
  gamma-L-glutamyl-L-cysteine + glycine + ATP = glutathione + ADP + phosphate + H(+) [RHEA:13557]
